EMBL GEMs Melaminivora alkalimesophila CY1: Glycine and Serine Metabolism
Organism: Melaminivora alkalimesophila CY1
6 reactions and 9 genes.
The model file names no subsystems; reactions are grouped by the subsystem or pathway that their identifiers have in BiGG, VMH, KEGG or MetaCyc, so a group may be only a fragment of its pathway.

reaction | equation | compartment | EC | gene rule | PMID
PGCD: Phosphoglycerate dehydrogenase | 3-Phospho-D-glycerate + NAD+ => 3-Phosphohydroxypyruvate + H+ + NADH | cytosol | 1.1.1.95 | WP_019375211.1 or WP_040436712.1 | -
PSERT: Phosphoserine transaminase | 3-Phosphohydroxypyruvate + L-Glutamate => 2-Oxoglutarate + O-Phospho-L-serine | cytosol | 2.6.1.52 | WP_019373157.1 | -
PSP_L: Phosphoserine phosphatase (L-serine) | H2O + O-Phospho-L-serine => Phosphate + L-Serine | cytosol | 3.1.3.3 | WP_019374423.1 or WP_019375008.1 | -
GHMT2r: Glycine hydroxymethyltransferase, reversible | L-Serine + 5,6,7,8-Tetrahydrofolate <=> Glycine + H2O + 5,10-Methylenetetrahydrofolate | cytosol | 2.1.2.1 | WP_019372762.1 | -
SERD_L: L-serine deaminase | L-Serine => Ammonium + Pyruvate | cytosol | 4.3.1.19 | WP_019372620.1 or WP_019372834.1 or WP_019372949.1 | -
THRD: L-threonine dehydrogenase | NAD+ + L-Threonine => L-2-Amino-3-oxobutanoate + H+ + NADH | cytosol | 1.1.1.103 | - | -

Genes: WP_019372762.1, WP_019375211.1, WP_040436712.1, WP_019373157.1, WP_019374423.1, WP_019375008.1, WP_019372620.1, WP_019372834.1, WP_019372949.1